Starch and sucrose metabolism in Plasmodium cynomolgi strain B
Subsystem of Path2Models BMID000000142117, a genome-scale metabolic model of Plasmodium cynomolgi strain B. It holds 5 reactions and 3 genes.
The model assigns no subsystems; reactions are grouped by the KEGG pathway of their KEGG reaction, so a group may be only a fragment of its pathway. Arrows are two-way because the pipeline did not curate directions.

- beta-D-fructofuranose 6-phosphate(2-) <-> alpha-D-glucose 6-phosphate(2-) in the intracellular. alpha-D-Glucose 6-phosphate ketol-isomerase (EC 5.3.1.9), encoded by PCYB_132290.
- alpha-D-glucose 6-phosphate(2-) <-> alpha-D-glucose 1-phosphate(2-) in the intracellular. alpha-D-Glucose 1-phosphate 1,6-phosphomutase (EC 5.4.2.10, 5.4.2.2, 5.4.2.5, 5.4.2.6, 5.4.2.8), encoded by PCYB_082230.
- H(+) + alpha-D-glucose 6-phosphate(2-) + ADP <-> ATP + alpha-D-glucose in the intracellular. ATP:alpha-D-glucose 6-phosphotransferase (EC 2.7.1.1, 2.7.1.2), encoded by PCYB_113380.
- H2O + alpha-D-glucose 6-phosphate(2-) <-> phosphate + alpha-D-glucose in the intracellular. alpha-D-Glucose 6-phosphate phosphohydrolase (EC 3.1.3.9), encoded by PCYB_113380.
- H(+) + ADP + beta-D-fructofuranose 6-phosphate(2-) <-> beta-D-fructofuranose + ATP in the intracellular. ATP:D-fructose 6-phosphotransferase (EC 2.7.1.1, 2.7.1.4), encoded by PCYB_113380.

Genes: PCYB_132290, PCYB_082230, PCYB_113380